Organism: Vaccinium macrocarpon
Source: MapMan bin assignment (PLAZA 5.0)

Mitochondrial ribosome (50):
vmacro04531, vmacro19392, vmacro08819, vmacro02104, vmacro07504, vmacro06395, vmacro20058, vmacro08012, vmacro15907, vmacro12831, vmacro20736, vmacro16484, vmacro03391, vmacro16596, vmacro20565, vmacro17364, vmacro09354, vmacro05353, vmacro18600, vmacro14290, vmacro16408, vmacro20901, vmacro14595, vmacro04881, vmacro02596,
vmacro23435, vmacro00059, vmacro13603, vmacro15942, vmacro09209, vmacro19456, vmacro12445, vmacro22282, vmacro03444, vmacro11106, vmacro19695, vmacro12170, vmacro18282, vmacro07474, vmacro11114, vmacro08225, vmacro00798, vmacro19035, vmacro18338, vmacro12929, vmacro07529, vmacro23156, vmacro21512, vmacro23151, vmacro07832

Plastidial ribosome (45):
vmacro00585, vmacro00764, vmacro00798, vmacro01548, vmacro02046, vmacro02573, vmacro02859, vmacro04487, vmacro04538, vmacro04612, vmacro04881, vmacro05565, vmacro05795, vmacro06052, vmacro06441, vmacro06980, vmacro07307, vmacro07975, vmacro08530, vmacro08973, vmacro09523, vmacro10545, vmacro10560, vmacro11536, vmacro11967,
vmacro12207, vmacro13602, vmacro13641, vmacro14131, vmacro14388, vmacro14583, vmacro14936, vmacro15918, vmacro18338, vmacro18349, vmacro18887, vmacro20901, vmacro21512, vmacro22558, vmacro22695, vmacro22713, vmacro22727, vmacro22759, vmacro22782, vmacro23156

Translation initiation (8):
vmacro07734, vmacro09449, vmacro12030, vmacro16787, vmacro17319, vmacro18058, vmacro22400, vmacro22425

Translation elongation (9):
vmacro15294 vmacro10876 vmacro04241 vmacro14056 vmacro13467 vmacro08938 vmacro19292 vmacro09453 vmacro02545

Translation termination (6):
vmacro02494, vmacro01558, vmacro09041, vmacro01416, vmacro10415, vmacro18331

Peptide deformylation (2):
vmacro05842, vmacro18973

MapMan bin: Protein biosynthesis > organelle machinery
Identifier: 17.7
Parent bin: Protein biosynthesis
Child terms with annotated genes: Protein biosynthesis > organelle machinery > mitochondrial ribosome (50); Protein biosynthesis > organelle machinery > plastidial ribosome (45); Protein biosynthesis > organelle machinery > translation initiation (8); Protein biosynthesis > organelle machinery > translation elongation (9); Protein biosynthesis > organelle machinery > translation termination (6); Protein biosynthesis > organelle machinery > peptide deformylation (2)
